Target: Ucn2
Organism: Mus musculus (translated from human by orthology)
Identifier: Q99ML8
Protein name: Urocortin-2

Regulation collected from pathway and interaction resources:
- E2f4 (Transcription factor E2F4) regulates transcription of Ucn2 [HTRIdb; PMID 17531812]
- Myc (Myc proto-oncogene protein) induces transcription of Ucn2 [TFactS; PMID 11085504]